GDP-alpha-D-mannose biosynthesis in Nitrobacter hamburgensis X14

Class: Nucleotide-sugar biosynthesis. Proteins placed by automatic annotation (unreviewed entries).

Other members. Genes: Nham_4369 (Q1QFN7)
